Cysteine Metabolism in Flavobacterium suncheonense GH29 5 DSM 17707
Subsystem of EMBL GEMs Flavobacterium suncheonense GH29 5 DSM 17707, a genome-scale metabolic model of Flavobacterium suncheonense GH29 5 DSM 17707. It holds 9 reactions and 13 genes.
The model file names no subsystems; reactions are grouped by the subsystem or pathway that their identifiers have in BiGG, VMH, KEGG or MetaCyc, so a group may be only a fragment of its pathway.

- Cys-Gly + H2O -> L-Cysteine + Glycine in the cytosol. Alanyl aminopeptidase (cys-gly) (EC 3.4.13.18), encoded by WP_026979752.1 or WP_026980830.1.
- L-Cysteine + H2O -> Hydrogen sulfide + Ammonium + Pyruvate in the cytosol. Cysteine Desulfhydrase (EC 4.4.1.8), encoded by WP_026980448.1 or WP_026980778.1.
- O-Acetyl-L-serine + Hydrogen sulfide -> Acetate + L-Cysteine + H+ in the cytosol. Cysteine synthase (EC 2.5.1.65), encoded by WP_026981649.1.
- L-Cysteine -> L-Alanine + Sulfur in the cytosol. Cysteine desulfurase, encoded by WP_026979752.1.
- ATP + GTP + H2O + Sulfate -> Adenosine 5'-phosphosulfate + GDP + Phosphate + Diphosphate in the cytosol. Sulfate adenyltransferase (EC 2.7.7.4), encoded by WP_026979456.1.
- Adenosine 5'-phosphosulfate + ATP -> ADP + H+ + 3'-Phosphoadenylyl sulfate in the cytosol. Adenylyl-sulfate kinase (EC 2.7.1.25), encoded by WP_026981352.1.
- 3'-Phosphoadenylyl sulfate + Reduced thioredoxin -> 2 H+ + Adenosine 3',5'-bisphosphate + Sulfite + Oxidized thioredoxin in the cytosol. Phosphoadenylyl-sulfate reductase (thioredoxin) (EC 1.8.4.8), encoded by WP_026980010.1 or WP_026981237.1.
- H2O + Adenosine 3',5'-bisphosphate -> AMP + Phosphate in the cytosol. 3',5'-bisphosphate nucleotidase (EC 3.1.3.7), encoded by WP_026979967.1.
- Acetyl-CoA + L-Serine <-> O-Acetyl-L-serine + CoA in the cytosol. Serine O-acetyltransferase (EC 2.3.1.30), encoded by WP_026980635.1 or WP_026981302.1 or WP_051269879.1.

Genes: WP_026981352.1, WP_026979752.1, WP_026980830.1, WP_026979967.1, WP_026980448.1, WP_026980778.1, WP_026981649.1, WP_026980010.1, WP_026981237.1, WP_026979456.1, WP_026980635.1, WP_026981302.1, WP_051269879.1